Cell cycle - Meriones unguiculatus (Mongolian gerbil)
KEGG pathway mun04110
Organism: Meriones unguiculatus (Mongolian gerbil) (Eukaryotes > Animals > Mammals > Rodents)
The steps and any description are KEGG's general ones. This genome's genes are matched to them by orthology.
Class: Cellular Processes > Cell growth and death

Mitotic cell cycle progression is accomplished through a reproducible sequence of events, DNA replication (S phase) and mitosis (M phase) separated temporally by gaps known as G1 and G2 phases. Cyclin-dependent kinases (CDKs) are key regulatory enzymes, each consisting of a catalytic CDK subunit and an activating cyclin subunit. CDKs regulate the cell's progression through the phases of the cell cycle by modulating the activity of key substrates. Downstream targets of CDKs include transcription factor E2F and its regulator Rb. Precise activation and inactivation of CDKs at specific points in the cell cycle are required for orderly cell division. Cyclin-CDK inhibitors (CKIs), such as p16Ink4a, p15Ink4b, p27Kip1, and p21Cip1, are involved in the negative regulation of CDK activities, thus providing a pathway through which the cell cycle is negatively regulated. Eukaryotic cells respond to DNA damage by activating signaling pathways that promote cell cycle arrest and DNA repair. In response to DNA damage, the checkpoint kinase ATM phosphorylates and activates Chk2, which in turn directly phosphorylates and activates p53 tumor suppressor protein. p53 and its transcriptional targets play an important role in both G1 and G2 checkpoints. ATR-Chk1-mediated protein degradation of Cdc25A protein phosphatase is also a mechanism conferring intra-S-phase checkpoint activation.

## Interactions and regulation (reference wiring, genes placed by orthology)
- Gsk3b inhibits Ccnd1/Ccnd2/Ccnd3 by phosphorylation.
- The complex of Rbl1 + E2f4/E2f5 + Tfdp1/Tfdp2 represses expression of Myc.
- Myc inhibits Zbtb17.
- Zbtb17 induces expression of Cdkn2b.
- Cdkn2b inhibits the complex of Cdk4/Cdk6 + Ccnd1/Ccnd2/Ccnd3.
- The complex of Cdk4/Cdk6 + Ccnd1/Ccnd2/Ccnd3 inhibits Rbl1/Rbl2 and Rb1 by phosphorylation.
- Rbl1/Rbl2 dissociates from the complex of Tfdp1/Tfdp2 + E2f4/E2f5.
- Rb1 dissociates from the complex of Tfdp1/Tfdp2 + E2f1/E2f2/E2f3.
- The complex of Tfdp1/Tfdp2 + E2f1/E2f2/E2f3 induces expression of Ccne1/Ccne2.
- The complex of Smad4 + Smad2/Smad3 induces expression of Cdkn2b and Cdkn1a.
- The complex of Smad4 + Smad2/Smad3 represses expression of Myc.
- Cdkn1a inhibits the complex of Cdk4/Cdk6 + Ccnd1/Ccnd2/Ccnd3, the complex of Cdk2 + Ccne1/Ccne2 and the complex of Cdk2 + Ccna1/Ccna2.
- The complex of Cdk2 + Ccne1/Ccne2 inhibits Cdkn1b/Cdkn1c and Rb1 by phosphorylation.
- Cdkn1b/Cdkn1c binds the complex of Cdk4/Cdk6 + Ccnd1/Ccnd2/Ccnd3.
- Cdkn1b/Cdkn1c inhibits the complex of Cdk2 + Ccna1/Ccna2.
- The complex of Cdk2 + Ccna1/Ccna2 inhibits Cdc6, Rb1, E2f1/E2f2/E2f3 and Fzr1 by phosphorylation.
- Tgfb1/Tgfb2/Tgfb3 indirectly activates Smad2/Smad3.
- The complex of Skp1/Cul1/Rbx1 + Skp2 inhibits Cdkn1b/Cdkn1c and Cdkn1a by ubiquitination.
- 110554386 [CDKN2A] inhibits Mdm2.
- Mdm2 inhibits Rb1 and Tp53.
- Tp53 induces expression of Cdkn1a, Gadd45b/Gadd45a/Gadd45g and Sfn.
- Gadd45b/Gadd45a/Gadd45g activates Pcna.
- Gadd45b/Gadd45a/Gadd45g inhibits Ccnb1/Ccnb2/Ccnb3.
- Pcna inhibits the complex of Cdk4/Cdk6 + Ccnd1/Ccnd2/Ccnd3.
- Sfn inhibits Ccnb1/Ccnb2/Ccnb3.
- Crebbp/Ep300 activates Tp53.
- Prkdc activates Tp53 by phosphorylation.
- Atm/Atr activates Tp53 and Chek1/Chek2 by phosphorylation.
- Chek1/Chek2 activates Tp53 by phosphorylation.
- Chek1/Chek2 inhibits Cdc25a and Cdc25b/Cdc25c by phosphorylation.
- Cdc25a activates Cdk4/Cdk6, Cdk2 and Cdk1 by dephosphorylation.
- Cdc25b/Cdc25c activates Cdk1 by dephosphorylation.
- 110554386 [CDKN2A] inhibits the complex of Cdk4/Cdk6 + Ccnd1/Ccnd2/Ccnd3.
- Cdkn2c inhibits the complex of Cdk4/Cdk6 + Ccnd1/Ccnd2/Ccnd3.
- Cdkn2d inhibits the complex of Cdk4/Cdk6 + Ccnd1/Ccnd2/Ccnd3.
- Bub1 binds Bub3.
- Ywhab group (Ywhab, Ywhaz, Ywhaq, Ywhae, Ywhag, Ywhah) binds Cdc25b/Cdc25c.
- The complex of Bub1b + Mad2l1/Mad2l2 + Bub3 inhibits Anapc1 group (Anapc1, Anapc2, Cdc27, Anapc4, Anapc5, Cdc16, Anapc7, Cdc23, Anapc10, Anapc11, Cdc26, Anapc13, Anapc15, Anapc16, 110556264 [APC13], 110556831 [APC15]).
- The complex of Cdc20 + Anapc1 group inhibits Pttg1 by ubiquitination.
- The complex of Cdc20 + Anapc1 group indirectly activates the complex of Fzr1 + Anapc1 group.
- Pttg1 inhibits Espl1.
- Espl1 inhibits the complex of Smc3 + Stag1/Stag2 + Rad21 + Smc1a/Smc1b.
- The complex of Fzr1 + Anapc1 group inhibits Plk1 by ubiquitination.
- Plk1 activates Cdc25b/Cdc25c by phosphorylation.
- Plk1 inhibits Pkmyt1 by phosphorylation.
- Pkmyt1 inhibits Cdk1 by phosphorylation.
- The complex of Cdk7 + Ccnh activates Cdk1 and Cdk2 by phosphorylation.
- The complex of Cdk1 + Ccna1/Ccna2 phosphorylates Rb1.
- The complex of Cdk1 + Ccnb1/Ccnb2/Ccnb3 activates Plk1 by phosphorylation.
- The complex of Skp1/Cul1/Rbx1 + Skp2 inhibits the complex of Cdk2 + Ccne1/Ccne2 by ubiquitination.
- Abl1 binds Rb1.
- Hdac1/Hdac2 binds Rb1.
- Wee1/Wee2 inhibits Cdk1 by phosphorylation.
- The complex of Fbxo5 + Anapc1 group inhibits Fzr1.
- Cdc14a/Cdc14b activates the complex of Fzr1 + Anapc1 group by dephosphorylation.
- Tp53 represses expression of Cdkn1a.
- Cdkn1a indirectly inhibits Fbxo5.

## Genes
- Orc4 (110539454): origin recognition complex subunit 4 [K02606]
- Atrx (110539531): transcriptional regulator ATRX isoform X1 [K10779]
- Dbf4 (110539810): protein DBF4 homolog A isoform X1 [K06629]
- Atr (110539931): serine/threonine-protein kinase ATR [K06640; EC 2.7.11.1]
- 110540768: ATP-dependent DNA helicase DDX11 isoform X1 [K11273; EC 5.6.2.7]
- Smc1a (110540818): structural maintenance of chromosomes protein 1A [K06636]
- Stag1 (110541702): cohesin subunit SA-1 [K06671]
- Stag2 (110542420): cohesin subunit SA-2 isoform X1 [K06671]
- Ccnb3 (110542979): LOW QUALITY PROTEIN: G2/mitotic-specific cyclin-B3 [K21771]
- Zbtb17 (110544860): zinc finger and BTB domain-containing protein 17 isoform X1 [K10500]
- Smc1b (110545048): structural maintenance of chromosomes protein 1B isoform X1 [K06636]
- Cdt1 (110545202): DNA replication factor Cdt1 [K10727]
- Anapc7 (110545320): anaphase-promoting complex subunit 7 isoform X1 [K03354]
- Anapc5 (110545327): anaphase-promoting complex subunit 5 isoform X1 [K03352]
- Trip13 (110545357): pachytene checkpoint protein 2 homolog isoform X1 [K22399]
- E2f2 (110545385): transcription factor E2F2 [K09389]
- Cdc27 (110545634): cell division cycle protein 27 homolog isoform X1 [K03350]
- E2f4 (110545636): transcription factor E2F4 isoform X1 [K04682]
- Ccne1 (110545702): G1/S-specific cyclin-E1 [K06626]
- Pkmyt1 (110545930): membrane-associated tyrosine- and threonine-specific cdc2-inhibitory kinase isoform X1 [K06633; EC 2.7.11.1]
- Crebbp (110545943): CREB-binding protein isoform X1 [K04498; EC 2.3.1.48]
- Ttk (110546448): dual specificity protein kinase TTK isoform X1 [K08866; EC 2.7.12.1]
- Cdkn1a (110546586): cyclin-dependent kinase inhibitor 1 isoform X2 [K06625]
- Cdkn1c (110546732): cyclin-dependent kinase inhibitor 1C isoform X4 [K09993]
- Ccnd1 (110546940): G1/S-specific cyclin-D1 isoform X2 [K04503]
- Ywhae (110547488): 14-3-3 protein epsilon [K06630]
- Cul1 (110547501): cullin-1 [K03347]
- Anapc10 (110547832): anaphase-promoting complex subunit 10 [K03357]
- Wapl (110548020): wings apart-like protein homolog isoform X2 [K25163]
- Wee1 (110548200): wee1-like protein kinase isoform X1 [K06632; EC 2.7.11.1]
- Rbl2 (110548204): retinoblastoma-like protein 2 isoform X1 [K16332]
- Ywhab (110548219): 14-3-3 protein beta/alpha [K16197]
- Mcm3 (110548295): DNA replication licensing factor MCM3 [K02541; EC 5.6.2.3]
- Ppp2cb (110548328): serine/threonine-protein phosphatase 2A catalytic subunit beta isoform [K04382; EC 3.1.3.16]
- Fzr1 (110548514): fizzy-related protein homolog [K03364]
- Hdac1 (110548554): histone deacetylase 1 isoform X2 [K06067; EC 3.5.1.98]
- Ccnd2 (110548628): G1/S-specific cyclin-D2 [K10151]
- Anapc11 (110548824): anaphase-promoting complex subunit 11 [K03358]
- Cdc7 (110549077): cell division cycle 7-related protein kinase isoform X1 [K02214; EC 2.7.11.1]
- Mau2 (110549177): MAU2 chromatid cohesion factor homolog isoform X1 [K11266]
- Tgfb2 (110549244): transforming growth factor beta-2 proprotein isoform X2 [K13376]
- Ppp2r5b (110549337): serine/threonine-protein phosphatase 2A 56 kDa regulatory subunit beta isoform isoform X1 [K11584]
- Cdca5 (110549352): sororin [K17390]
- Chek1 (110549439): serine/threonine-protein kinase Chk1 isoform X1 [K02216; EC 2.7.11.1]
- Atm (110549468): serine-protein kinase ATM isoform X1 [K04728; EC 2.7.11.1]
- Ppp2ca (110549625): serine/threonine-protein phosphatase 2A catalytic subunit alpha isoform [K04382; EC 3.1.3.16]
- Skp1 (110549633): S-phase kinase-associated protein 1 isoform X2 [K03094]
- Hdac2 (110549889): histone deacetylase 2 [K06067; EC 3.5.1.98]
- Ccnd3 (110550225): G1/S-specific cyclin-D3 [K10152]
- Smad2 (110550301): mothers against decapentaplegic homolog 2 isoform X1 [K04500]
- Mad2l1bp (110550356): MAD2L1-binding protein [K26093]
- Ppp2r5d (110550362): serine/threonine-protein phosphatase 2A 56 kDa regulatory subunit delta isoform isoform X1 [K11584]
- Rbx1 (110550435): E3 ubiquitin-protein ligase RBX1 [K03868; EC 2.3.2.32]
- Knl1 (110550606): kinetochore scaffold 1 [K11542]
- Plk1 (110550653): serine/threonine-protein kinase PLK1 [K06631; EC 2.7.11.21]
- Smad4 (110550715): mothers against decapentaplegic homolog 4 isoform X1 [K04501]
- Cdkn1b (110551008): cyclin-dependent kinase inhibitor 1B [K06624]
- Cdc16 (110551292): cell division cycle protein 16 homolog isoform X1 [K03353]
- Anapc1 (110551399): anaphase-promoting complex subunit 1 [K03348]
- Aurkb (110551710): aurora kinase B isoform X1 [K11479; EC 2.7.11.1]
- Orc3 (110551845): origin recognition complex subunit 3 isoform X4 [K02605]
- Cdc14a (110551870): dual specificity protein phosphatase CDC14A isoform X1 [K06639; EC 3.1.3.16, 3.1.3.48]
- Anapc16 (110552292): anaphase-promoting complex subunit 16 isoform X1 [K25229]
- Espl1 (110552298): separin [K02365; EC 3.4.22.49]
- Sfn (110552626): 14-3-3 protein sigma [K06644]
- Cdc20 (110552922): cell division cycle protein 20 homolog [K03363]
- Orc6 (110552990): origin recognition complex subunit 6 isoform X1 [K02608]
- Chek2 (110553166): serine/threonine-protein kinase Chk2 isoform X1 [K06641; EC 2.7.11.1]
- Ppp2r5c (110553236): serine/threonine-protein phosphatase 2A 56 kDa regulatory subunit gamma isoform isoform X1 [K11584]
- Cdc45 (110553345): cell division control protein 45 homolog [K06628]
- Rb1 (110553592): retinoblastoma-associated protein [K06618]
- Ep300 (110554089): histone acetyltransferase p300 [K04498; EC 2.3.1.48]
- Mcm2 (110554299): DNA replication licensing factor MCM2 [K02540; EC 5.6.2.3]
- Cdkn2b (110554385): cyclin-dependent kinase 4 inhibitor B [K04685]
- 110554386: cyclin-dependent kinase inhibitor 2A [K06621]
- E2f1 (110554547): transcription factor E2F1 isoform X1 [K17454]
- Orc5 (110554804): origin recognition complex subunit 5 [K02607]
- Ccna1 (110554919): cyclin-A1 [K06627]
- Tp53 (110555127): cellular tumor antigen p53 isoform X1 [K04451]
- Tfdp2 (110555292): transcription factor Dp-2 isoform X1 [K09392]
- Cdk1 (110555373): cyclin-dependent kinase 1 [K02087; EC 2.7.11.22, 2.7.11.23]
- Gsk3b (110555390): glycogen synthase kinase-3 beta isoform X4 [K03083; EC 2.7.11.26]
- Mcm6 (110555416): DNA replication licensing factor MCM6 [K02542; EC 5.6.2.3]
- Pttg1 (110555453): securin [K06635]
- Cdc26 (110555570): anaphase-promoting complex subunit CDC26 [K03359]
- Gadd45b (110555604): growth arrest and DNA damage-inducible protein GADD45 beta [K04402]
- Cdc14b (110555709): dual specificity protein phosphatase CDC14B isoform X1 [K06639; EC 3.1.3.16, 3.1.3.48]
- Mad2l2 (110555755): mitotic spindle assembly checkpoint protein MAD2B isoform X2 [K13728]
- Cdkn2d (110555762): cyclin-dependent kinase 4 inhibitor D [K06623]
- Ywhag (110555864): 14-3-3 protein gamma [K16198]
- 110556264: anaphase-promoting complex subunit 13-like [K12456]
- Mtbp (110556336): mdm2-binding protein isoform X1 [K26116]
- 110556831: LOW QUALITY PROTEIN: anaphase-promoting complex subunit 15-like [K25228]
- Ppp2r5a (110556971): serine/threonine-protein phosphatase 2A 56 kDa regulatory subunit alpha isoform [K11584]
- Anapc2 (110557011): anaphase-promoting complex subunit 2 [K03349]
- Pcna (110557028): proliferating cell nuclear antigen [K04802]
- Ywhah (110557450): 14-3-3 protein eta [K16198]
- Anapc15 (110557542): anaphase-promoting complex subunit 15 isoform X1 [K25228]
- Ppp2r5e (110557573): serine/threonine-protein phosphatase 2A 56 kDa regulatory subunit epsilon isoform isoform X1 [K11584]
- Orc2 (110557660): origin recognition complex subunit 2 isoform X1 [K02604]
- Smc3 (110557678): structural maintenance of chromosomes protein 3 [K06669]
- Smad3 (110557887): mothers against decapentaplegic homolog 3 [K23605]
- Tgfb3 (110558214): transforming growth factor beta-3 proprotein [K13377]
- Tfdp1 (110558230): transcription factor Dp-1 isoform X1 [K04683]
- Cdk6 (110558380): cyclin-dependent kinase 6 [K02091; EC 2.7.11.22]
- Anapc13 (110558390): anaphase-promoting complex subunit 13 [K12456]
- Gadd45a (110558423): growth arrest and DNA damage-inducible protein GADD45 alpha isoform X2 [K04402]
- Mad2l1 (110558426): mitotic spindle assembly checkpoint protein MAD2A [K02537]
- Cdc25c (110558466): M-phase inducer phosphatase 3 isoform X1 [K05867; EC 3.1.3.48]
- Cdc23 (110558470): cell division cycle protein 23 homolog [K03355]
- Cdc6 (110558508): cell division control protein 6 homolog isoform X1 [K02213]
- Anapc4 (110558702): anaphase-promoting complex subunit 4 [K03351]
- Ndc80 (110558718): kinetochore protein NDC80 homolog [K11547]
- Rad21 (110558790): double-strand-break repair protein rad21 homolog [K06670]
- Abl1 (110558915): tyrosine-protein kinase ABL1 isoform X1 [K06619; EC 2.7.10.2]
- Gadd45g (110559073): growth arrest and DNA damage-inducible protein GADD45 gamma [K04402]
- Bub1 (110559282): mitotic checkpoint serine/threonine-protein kinase BUB1 isoform X2 [K02178; EC 2.7.11.1]
- Cdk2 (110559398): cyclin-dependent kinase 2 isoform X1 [K02206; EC 2.7.11.22]
- Esco2 (110559403): N-acetyltransferase ESCO2 [K11268; EC 2.3.1.-]
- Cdc25b (110559622): M-phase inducer phosphatase 2 isoform X1 [K05866; EC 3.1.3.48]
- Ccna2 (110559633): cyclin-A2 isoform X1 [K06627]
- Nipbl (110559981): nipped-B-like protein isoform X1 [K06672]
- Myc (110560064): myc proto-oncogene protein [K04377]
- Ppp2r1b (110560607): serine/threonine-protein phosphatase 2A 65 kDa regulatory subunit A beta isoform isoform X1 [K03456]
- Mcm5 (110560718): DNA replication licensing factor MCM5 [K02209; EC 5.6.2.3]
- Ccnb2 (110560855): G2/mitotic-specific cyclin-B2 isoform X1 [K21770]
- Sgo1 (110560863): shugoshin 1 [K11580]
- Tgfb1 (110561197): transforming growth factor beta-1 proprotein [K13375]
- Ywhaz (110561220): 14-3-3 protein zeta/delta [K16197]
- Cdk4 (110561245): cyclin-dependent kinase 4 [K02089; EC 2.7.11.22]
- Ccne2 (110561277): G1/S-specific cyclin-E2 isoform X1 [K06626]
- Prkdc (110561334): DNA-dependent protein kinase catalytic subunit isoform X1 [K06642; EC 2.7.11.1]
- Mcm4 (110561337): DNA replication licensing factor MCM4 [K02212; EC 5.6.2.3]
- E2f3 (110561800): transcription factor E2F3 isoform X3 [K06620]
- Pds5a (110562051): sister chromatid cohesion protein PDS5 homolog A isoform X1 [K11267]
- Ticrr (110562225): treslin [K26117]
- Mdm2 (110562241): E3 ubiquitin-protein ligase Mdm2 isoform X2 [K06643; EC 2.3.2.27]
- E2f5 (110563235): transcription factor E2F5 [K04682]
- Orc1 (110563514): origin recognition complex subunit 1 isoform X1 [K02603]
- Cdkn2c (110563557): cyclin-dependent kinase 4 inhibitor C [K06622]
- Wee2 (110564076): wee1-like protein kinase 2 [K06632; EC 2.7.11.1]
- Ywhaq (110564212): 14-3-3 protein theta [K16197]
- Mcm7 (110564354): DNA replication licensing factor MCM7 isoform X1 [K02210; EC 5.6.2.3]
- Ccnh (110564463): cyclin-H isoform X1 [K06634]
- Fbxo5 (110564486): F-box only protein 5 isoform X1 [K10292]
- Bub3 (110564693): mitotic checkpoint protein BUB3 isoform X1 [K02180]
- Hdac8 (110565221): histone deacetylase 8 isoform X2 [K11405; EC 3.5.1.98]
- Ppp2r1a (110565703): serine/threonine-protein phosphatase 2A 65 kDa regulatory subunit A alpha isoform [K03456]
- Cdc25a (110565748): M-phase inducer phosphatase 1 isoform X1 [K06645; EC 3.1.3.48]
- Skp2 (110566051): S-phase kinase-associated protein 2 isoform X1 [K03875]
- Ccnb1 (110566170): G2/mitotic-specific cyclin-B1 [K05868]
- Cdk7 (110566173): cyclin-dependent kinase 7 isoform X1 [K02202; EC 2.7.11.22, 2.7.11.23]
- Rbl1 (110566281): retinoblastoma-like protein 1 isoform X1 [K04681]
- Bub1b (110566837): mitotic checkpoint serine/threonine-protein kinase BUB1 beta isoform X1 [K06637; EC 2.7.11.1]
- Esco1 (110566924): N-acetyltransferase ESCO1 [K11268; EC 2.3.1.-]
- Pds5b (132650551): sister chromatid cohesion protein PDS5 homolog B isoform X1 [K11267]

## Related pathways
- DNA replication; MAPK signaling pathway; Ubiquitin mediated proteolysis; Apoptosis
